L-serine biosynthesis in Marinomonas fungiae

Class: Amino-acid biosynthesis. Proteins placed by automatic annotation (unreviewed entries).

Sub-pathway: L-serine from 3-phospho-D-glycerate
Step 1 of 3: phosphoglycerate dehydrogenase (EC 1.1.1.95); 2-oxoglutarate reductase (EC 1.1.1.399). Genes: Ga0061065_11567 (A0A0K6ISS4)
  (2R)-3-phosphoglycerate + NAD(+) = 3-phosphooxypyruvate + NADH + H(+) [RHEA:12641]
  (R)-2-hydroxyglutarate + NAD(+) = 2-oxoglutarate + NADH + H(+) [RHEA:49612]
Step 2 of 3: phosphoserine transaminase (EC 2.6.1.52). Genes: serC (Ga0061065_101225, A0A0K6IG91)
  O-phospho-L-serine + 2-oxoglutarate = 3-phosphooxypyruvate + L-glutamate [RHEA:14329]
  4-(phosphooxy)-L-threonine + 2-oxoglutarate = (R)-3-hydroxy-2-oxo-4-phosphooxybutanoate + L-glutamate [RHEA:16573]
Step 3 of 3: phosphoserine phosphatase (EC 3.1.3.3). Genes: Ga0061065_102470 (A0A0K6IJ59)
  O-phospho-L-serine + H2O = L-serine + phosphate [RHEA:21208]
  O-phospho-D-serine + H2O = D-serine + phosphate [RHEA:24873]
